Riboflavin/FAD biosynthesis in Candidatus Profftia tarda

Genome GCF_904848675.1 (Gammaproteobacteria); 1 of 12 orthologous groups present.

- RibF1, FAD synthase (COG0196; EC 2.7.7.2): KTT71_RS03145 (WP_216782394.1, 312 aa)
  FMN + ATP + H(+) = FAD + diphosphate
Not found in this genome: ribA (COG0807), gch3 (COG2429), ArfB (COG1402), RibD1 (COG0117), RibD2 (COG1985), RibB (COG0108), RibE (COG0054), RibC (COG0307), RibCA (COG1731), RifK (COG1339), RibL (COG0615)
